Valine, leucine and isoleucine degradation - Paralysiella testudinis
KEGG pathway ptes00280
Organism: Paralysiella testudinis (Prokaryotes > Bacteria > Betaproteobacteria > Paralysiella)
Derived from the reference map by orthology, which does not show that the pathway is active here.
Class: Metabolism > Amino acid metabolism

## Reactions
L-Leucine <=> 4-Methyl-2-oxopentanoate. L-Leucine + 2-Oxoglutarate <=> 4-Methyl-2-oxopentanoate + L-Glutamate (R01090, EC 2.6.1.42). Catalysed by branched-chain amino acid aminotransferase: JQU52_09085.
Enzyme N6-(dihydrolipoyl)lysine => Enzyme N6-(lipoyl)lysine. Enzyme N6-(dihydrolipoyl)lysine + NAD+ <=> Enzyme N6-(lipoyl)lysine + NADH + H+ (R07618, EC 1.8.1.4). Catalysed by dihydrolipoyl dehydrogenase: lpdA (JQU52_08465), JQU52_09760, lpdA (JQU52_11290).
3-Methylbutanoyl-CoA => 3-Methylcrotonyl-CoA. 3-Methylbutanoyl-CoA + FAD <=> 3-Methylcrotonyl-CoA + FADH2 (R04095, EC 1.3.8.7). Catalysed by acyl-CoA dehydrogenase: JQU52_08490.
(S)-2-Methylbutanoyl-CoA => 2-Methylbut-2-enoyl-CoA. (S)-2-Methylbutanoyl-CoA + Acceptor <=> 2-Methylbut-2-enoyl-CoA + Reduced acceptor (R03172, EC 1.3.8.7). Catalysed by acyl-CoA dehydrogenase: JQU52_08490.
2-Methylacetoacetyl-CoA => Propanoyl-CoA + Acetyl-CoA. Propanoyl-CoA + Acetyl-CoA <=> CoA + 2-Methylacetoacetyl-CoA (R00927, EC 2.3.1.16). Catalysed by acetyl-CoA acyltransferase: JQU52_02650.
Acetyl-CoA <=> Acetoacetyl-CoA. 2 Acetyl-CoA <=> CoA + Acetoacetyl-CoA (R00238, EC 2.3.1.16, 2.3.1.9). Catalysed by acetyl-CoA C-acetyltransferase: JQU52_07180; acetyl-CoA acyltransferase: JQU52_02650.
2-Methylpropanoyl-CoA => 2-Methylprop-2-enoyl-CoA. 2-Methylpropanoyl-CoA + Acceptor <=> 2-Methylprop-2-enoyl-CoA + Reduced acceptor (R02661, EC 1.3.8.7). Catalysed by acyl-CoA dehydrogenase: JQU52_08490.
L-Valine <=> 3-Methyl-2-oxobutanoic acid. L-Valine + 2-Oxoglutarate <=> 3-Methyl-2-oxobutanoic acid + L-Glutamate (R01214, EC 2.6.1.42). Catalysed by branched-chain amino acid aminotransferase: JQU52_09085.
2-Methyl-3-oxopropanoate => Propanoyl-CoA. 2-Methyl-3-oxopropanoate + CoA + NAD+ <=> Propanoyl-CoA + CO2 + NADH + H+ (R00922, EC 1.2.1.27). Catalysed by malonate-semialdehyde dehydrogenase (acetylating) / methylmalonate-semialdehyde dehydrogenase: JQU52_12050.
L-Isoleucine <=> (S)-3-Methyl-2-oxopentanoic acid. L-Isoleucine + 2-Oxoglutarate <=> (S)-3-Methyl-2-oxopentanoic acid + L-Glutamate (R02199, EC 2.6.1.42). Catalysed by branched-chain amino acid aminotransferase: JQU52_09085.
